Organism: Parvularcula bermudensis HTCC2503, genome GCF_000152825.2 (Alphaproteobacteria); 11 of 18 orthologous groups of one pathway present.

- VirB2, Type IV secretion/DNA transfer system pilin VirB2/TrbC (COG3838): PB2503_RS03140 (WP_013299769.1, 105 aa), PB2503_RS05220 (WP_013300186.1, 111 aa), PB2503_RS12000 (WP_013301529.1, 110 aa)
- VirB4, Type IV secretion system ATPase VirB4 (COG3451): PB2503_RS00185 (WP_013299193.1, 857 aa), PB2503_RS03130 (WP_013299767.1, 812 aa), PB2503_RS05230 (WP_013300188.1, 823 aa), PB2503_RS12010 (WP_013301531.1, 812 aa)
- VirB9, Type IV secretion/DNA transfer system protein VirB9/TraO/TrbG/CagX (COG3504): PB2503_RS03110 (WP_013299763.1, 332 aa), PB2503_RS05250 (WP_013300192.1, 345 aa), PB2503_RS12030 (WP_013301535.1, 335 aa)
- VirB10, Type IV secretion/DNA transfer system protein VirB10/TraF (COG2948): PB2503_RS03105 (WP_013299762.1, 404 aa), PB2503_RS05255 (WP_013300193.1, 425 aa), PB2503_RS05415 (WP_083810979.1, 228 aa), PB2503_RS12035 (WP_013301536.1, 418 aa)
- VirD2, Type IV secretion/DNA transfer system DNA endonuclease (relaxase) VirD2 (COG3843): PB2503_RS03165 (WP_013299774.1, 638 aa), PB2503_RS05150 (WP_013300173.1, 643 aa), PB2503_RS11925 (WP_013301516.1, 645 aa)
- VirD4, Type IV secretion/DNA transfer system ATPase VirD4/TraG/TraD (COG3505): PB2503_RS03155 (WP_041534869.1, 675 aa), PB2503_RS05190 (WP_013300181.1, 653 aa), PB2503_RS05325 (WP_013300204.1, 612 aa), PB2503_RS05470 (WP_013300234.1, 535 aa), PB2503_RS13570 (WP_013299171.1, 679 aa)
- VirJ, Type IV secretion/DNA transfer system protein VirJ (COG3946): PB2503_RS13005 (WP_013301724.1, 188 aa)
- TraF, Type IV secretion/DNA transfer system protease TraF (COG4959): PB2503_RS00170 (WP_013299190.1, 169 aa), PB2503_RS03170 (WP_013299775.1, 187 aa), PB2503_RS05145 (WP_013300172.1, 166 aa), PB2503_RS11920 (WP_013301515.1, 231 aa)
- TrbD, Type IV secretion/DNA transfer system protein TrbD, VirB3/TrbD family (COG5268): PB2503_RS03135 (WP_013299768.1, 83 aa), PB2503_RS05225 (WP_013300187.1, 84 aa), PB2503_RS12005 (WP_238525850.1, 66 aa)
- TrbF, Type IV secretion/DNA transfer system protein TrbF, VirB8/TrbF family (COG3701): PB2503_RS03115 (WP_013299764.1, 232 aa), PB2503_RS05245 (WP_013300191.1, 230 aa), PB2503_RS12025 (WP_041535681.1, 232 aa)
- TrbL, Type IV secretion/DNA transfer system protein TrbL, VirB6//TrbL family (COG3846): PB2503_RS03120 (WP_013299765.1, 445 aa), PB2503_RS05240 (WP_013300190.1, 438 aa), PB2503_RS12020 (WP_013301533.1, 439 aa)
Not found in this genome: VirB1 (COG6031), VirB3 (COG3702), VirB5 (COG6032), VirB6 (COG3704), VirB7 (COG6033), VirB8 (COG3736), VirB11 (COG0630)

Pathway or system: Type IV secretion system.
